A KEGG organism pathway
Organism: Deefgea tanakiae (Prokaryotes > Bacteria > Betaproteobacteria > Deefgea)
Projected from a reference pathway through KEGG orthologs, so not all of it need apply to this organism.

Reactions:
* 3-Chloro-2-methyldienelactone => 3-Chloro-2-methylmaleylacetate. 3-Chloro-2-methyldienelactone + H2O <=> 3-Chloro-2-methylmaleylacetate (R09220, EC 3.1.1.45). Catalysed by carboxymethylenebutenolidase: K4H28_16505.
* 2-Chloro-5-methyl-cis-dienelactone => 2-Chloro-5-methylmaleylacetate. 2-Chloro-5-methyl-cis-dienelactone + H2O <=> 2-Chloro-5-methylmaleylacetate (R09222, EC 3.1.1.45). Catalysed by carboxymethylenebutenolidase: K4H28_16505.

This pathway is Toluene degradation - Deefgea tanakiae.
KEGG pathway dtk00623
Class: Metabolism > Xenobiotics biodegradation and metabolism
